# VEGF signaling pathway - Pituophis catenifer annectens (San Diego gophersnake)
KEGG pathway pcae04370
Organism: Pituophis catenifer annectens (San Diego gophersnake) (Eukaryotes > Animals > Reptiles > Squamata)
Derived from the reference map by orthology, which does not show that the pathway is active here.
Class: Environmental Information Processing > Signal transduction

[Interactions and regulation (reference wiring, genes placed by orthology)]
* VEGFA/VEGFB/139321307 [VEGFA] activates KDR.
* KDR activates PLCG1/PLCG2/139314565 [PLCG1], SHC2, PTK2, PXN, CDC42, PIK3CA group (PIK3CA, PIK3CB, PIK3CD, PIK3R1, PIK3R3, PIK3R2, 139324886 [PIK3CA_B_D]) and SRC.
* PLCG1/PLCG2/139314565 [PLCG1] activates PPP3CA/PPP3CC/PPP3R1, 139307939 [PLA2G4]/139307941 [PLA2G4] and NOS3 via Calcium cation.
* PLCG1/PLCG2/139314565 [PLCG1] activates PRKCA/PRKCB via Diacylglycerol.
* PRKCA/PRKCB activates RAF1.
* PRKCA/PRKCB activates SPHK1 by phosphorylation.
* SPHK1 acts indirectly on HRAS/KRAS/NRAS.
* HRAS/KRAS/NRAS activates RAF1.
* RAF1 activates MAP2K1/139317575 [MAP2K2] by phosphorylation.
* MAP2K1/139317575 [MAP2K2] activates MAPK1/139317529 [ERK] by phosphorylation.
* MAPK1/139317529 [ERK] activates 139307939 [PLA2G4]/139307941 [PLA2G4].
* PPP3CA/PPP3CC/PPP3R1 activates NFATC2 by dephosphorylation.
* NFATC2 induces expression of PTGS2.
* SRC activates PIK3CA group.
* PIK3CA group activates RAC1/RAC2/RAC3 and AKT1/AKT2/AKT3 via Phosphatidylinositol-3,4,5-trisphosphate.
* AKT1/AKT2/AKT3 activates NOS3 by phosphorylation.
* AKT1/AKT2/AKT3 inhibits CASP9 and BAD by phosphorylation.
* CDC42 activates MAPK13 group (MAPK13, MAPK14, MAPK11, MAPK12).
* MAPK13 group activates MAPKAPK2/MAPKAPK3 by phosphorylation.
* MAPKAPK2/MAPKAPK3 activates HSPB1 by phosphorylation.

[Genes]
* PIK3CA (139317859): phosphatidylinositol-4,5-bisphosphate 3-kinase catalytic subunit alpha/beta/delta [K00922; EC 2.7.1.153]
* PIK3CB (139318594): phosphatidylinositol-4,5-bisphosphate 3-kinase catalytic subunit alpha/beta/delta [K00922; EC 2.7.1.153]
* 139324886: phosphatidylinositol-4,5-bisphosphate 3-kinase catalytic subunit alpha/beta/delta [K00922; EC 2.7.1.153]
* PIK3CD (139325942): phosphatidylinositol-4,5-bisphosphate 3-kinase catalytic subunit alpha/beta/delta [K00922; EC 2.7.1.153]
* 139314565: phosphatidylinositol phospholipase C, gamma-1 [K01116; EC 3.1.4.11]
* PLCG1 (139315425): phosphatidylinositol phospholipase C, gamma-1 [K01116; EC 3.1.4.11]
* BAD (139322399): Bcl-2-antagonist of cell death [K02158]
* PIK3R1 (139313302): phosphoinositide-3-kinase regulatory subunit alpha/beta/delta [K02649]
* PIK3R3 (139314074): phosphoinositide-3-kinase regulatory subunit alpha/beta/delta [K02649]
* PIK3R2 (139316574): phosphoinositide-3-kinase regulatory subunit alpha/beta/delta [K02649]
* PRKCA (139310565): (RefSeq) protein kinase C alpha type [K02677; EC 2.7.11.13]
* HRAS (139308756): (RefSeq) GTPase HRas isoform X1 [K02833]
* PPP3CA (139320078): serine/threonine-protein phosphatase 2B catalytic subunit [K04348; EC 3.1.3.16]
* PPP3CC (139323014): serine/threonine-protein phosphatase 2B catalytic subunit [K04348; EC 3.1.3.16]
* RAF1 (139312307): (RefSeq) RAF proto-oncogene serine/threonine-protein kinase isoform X1 [K04366; EC 2.7.11.1]
* MAP2K1 (139323965): (RefSeq) dual specificity mitogen-activated protein kinase kinase 1 [K04368; EC 2.7.12.2]
* 139317575: dual specificity mitogen-activated protein kinase kinase 2 isoform X1 [K04369; EC 2.7.12.2]
* 139317529: mitogen-activated protein kinase 1 isoform X1 [K04371; EC 2.7.11.24]
* MAPK1 (139322247): (RefSeq) mitogen-activated protein kinase 1 [K04371; EC 2.7.11.24]
* RAC1 (139325472): (RefSeq) ras-related C3 botulinum toxin substrate 1 isoform X1 [K04392]
* CDC42 (139326110): (RefSeq) cell division control protein 42 homolog isoform X1 [K04393]
* CASP9 (139325962): caspase 9 [K04399; EC 3.4.22.62]
* MAPK13 (139314151): (RefSeq) mitogen-activated protein kinase 13 [K04441; EC 2.7.11.24]
* MAPK14 (139315298): (RefSeq) mitogen-activated protein kinase 14 isoform X1 [K04441; EC 2.7.11.24]
* MAPK11 (139319027): (RefSeq) mitogen-activated protein kinase 11 [K04441; EC 2.7.11.24]
* MAPK12 (139319137): (RefSeq) mitogen-activated protein kinase 12 [K04441; EC 2.7.11.24]
* MAPKAPK2 (139315351): (RefSeq) MAP kinase-activated protein kinase 2 [K04443; EC 2.7.11.1]
* MAPKAPK3 (139309595): (RefSeq) MAP kinase-activated protein kinase 3 isoform X1 [K04444; EC 2.7.11.1]
* HSPB1 (139308518): (RefSeq) heat shock protein beta-1 [K04455]
* AKT1 (139315828): (RefSeq) RAC-alpha serine/threonine-protein kinase isoform X1 [K04456; EC 2.7.11.1]
* AKT2 (139320907): (RefSeq) RAC-beta serine/threonine-protein kinase isoform X1 [K04456; EC 2.7.11.1]
* AKT3 (139321723): (RefSeq) RAC-gamma serine/threonine-protein kinase [K04456; EC 2.7.11.1]
* SPHK1 (139312605): sphingosine kinase [K04718; EC 2.7.1.91]
* KDR (139320568): (RefSeq) vascular endothelial growth factor receptor 2 [K05098; EC 2.7.10.1]
* VEGFA (139308708): vascular endothelial growth factor A [K05448]
* 139321307: vascular endothelial growth factor A [K05448]
* VEGFB (139321771): vascular endothelial growth factor A [K05448]
* SRC (139314379): (RefSeq) proto-oncogene tyrosine-protein kinase Src [K05704; EC 2.7.10.2]
* PTK2 (139314612): (RefSeq) focal adhesion kinase 1 isoform X1 [K05725; EC 2.7.10.2]
* PXN (139322034): paxillin [K05760]
* PLCG2 (139323490): phosphatidylinositol phospholipase C, gamma-2 [K05859; EC 3.1.4.11]
* PPP3R1 (139309016): serine/threonine-protein phosphatase 2B regulatory subunit [K06268]
* KRAS (139319015): GTPase KRas [K07827]
* NRAS (139314278): (RefSeq) GTPase NRas [K07828]
* RAC2 (139319779): Ras-related C3 botulinum toxin substrate 2 [K07860]
* RAC3 (139310503): Ras-related C3 botulinum toxin substrate 3 [K07861]
* PTGS2 (139313821): prostaglandin-endoperoxide synthase 2 [K11987; EC 1.14.99.1]
* NOS3 (139317531): nitric-oxide synthase, endothelial [K13242; EC 1.14.13.39]
* 139307939: cytosolic phospholipase A2 epsilon-like [K16342; EC 3.1.1.4]
* 139307941: cytosolic phospholipase A2 beta-like [K16342; EC 3.1.1.4]
* NFATC2 (139314428): (RefSeq) nuclear factor of activated T-cells, cytoplasmic 2 [K17332]
* SHC2 (139308358): SHC-transforming protein 2 [K17447]
* PRKCB (139325330): (RefSeq) protein kinase C beta type isoform X1 [K19662; EC 2.7.11.13]
